DNA damage response > base excision repair (BER) > apurinic/apyrimidinic (AP) endonuclease activities
Lotus japonicus, MapMan bin assignment (MapMan store resource 543)

Identifier: 14.5.10
Parent bin: DNA damage response > base excision repair (BER)
Child terms with annotated genes: DNA damage response > base excision repair (BER) > apurinic/apyrimidinic (AP) endonuclease activities > AP-endonuclease (APE1) (1); DNA damage response > base excision repair (BER) > apurinic/apyrimidinic (AP) endonuclease activities > AP-endonuclease (APE2) (1); DNA damage response > base excision repair (BER) > apurinic/apyrimidinic (AP) endonuclease activities > AP-endonuclease (ARP) (1)

DNA damage response > base excision repair (BER) > apurinic/apyrimidinic (AP) endonuclease activities > AP-endonuclease (APE1) (1):
lotjagi1g1v0231200

DNA damage response > base excision repair (BER) > apurinic/apyrimidinic (AP) endonuclease activities > AP-endonuclease (APE2) (1):
lotjagi4g1v0128100

DNA damage response > base excision repair (BER) > apurinic/apyrimidinic (AP) endonuclease activities > AP-endonuclease (ARP) (1):
- lotjagi5g1v0135000
